# Glycolysis / Gluconeogenesis - Methylotenera versatilis
KEGG pathway meh00010
Organism: Methylotenera versatilis (Prokaryotes > Bacteria > Betaproteobacteria > Methylotenera)
Projected from a reference pathway through KEGG orthologs, so not all of it need apply to this organism.
Class: Metabolism > Carbohydrate metabolism

Glycolysis, core module involving three-carbon compounds (module M00002, complete in this genome)
Step 1: Glycerone phosphate <=> D-Glyceraldehyde 3-phosphate. D-Glyceraldehyde 3-phosphate <=> Glycerone phosphate (R01015, EC 5.3.1.1). Catalysed by triosephosphate isomerase (TIM): M301_1033, M301_1803, M301_2165.
Step 2: D-Glyceraldehyde 3-phosphate <=> 3-Phospho-D-glyceroyl phosphate. D-Glyceraldehyde 3-phosphate + Orthophosphate + NAD+ <=> 3-Phospho-D-glyceroyl phosphate + NADH + H+ (R01061, EC 1.2.1.12). Catalysed by glyceraldehyde 3-phosphate dehydrogenase (phosphorylating): M301_2399.
Step 3: 3-Phospho-D-glyceroyl phosphate <=> 3-Phospho-D-glycerate. ATP + 3-Phospho-D-glycerate <=> ADP + 3-Phospho-D-glyceroyl phosphate (R01512, EC 2.7.2.3). Catalysed by phosphoglycerate kinase: M301_2397.
Step 4: 3-Phospho-D-glycerate <=> 2-Phospho-D-glycerate. 2-Phospho-D-glycerate <=> 3-Phospho-D-glycerate (R01518, EC 5.4.2.12). Catalysed by 2,3-bisphosphoglycerate-independent phosphoglycerate mutase: M301_0570.
Step 5: 2-Phospho-D-glycerate <=> Phosphoenolpyruvate. 2-Phospho-D-glycerate <=> Phosphoenolpyruvate + H2O (R00658, EC 4.2.1.11). Catalysed by enolase 1/2/3: M301_1084.
Step 6: Phosphoenolpyruvate => Pyruvate. ATP + Pyruvate <=> ADP + Phosphoenolpyruvate (R00200, EC 2.7.1.40). Catalysed by pyruvate kinase: M301_2396.

Pyruvate oxidation, pyruvate => acetyl-CoA (module M00307, complete in this genome)
Step 1: Pyruvate + Thiamin diphosphate => 2-(alpha-Hydroxyethyl)thiamine diphosphate. Pyruvate + Thiamin diphosphate <=> 2-(alpha-Hydroxyethyl)thiamine diphosphate + CO2 (R00014, EC 1.2.4.1). Catalysed by pyruvate dehydrogenase E1 component: M301_0669.
Step 2: 2-(alpha-Hydroxyethyl)thiamine diphosphate + Enzyme N6-(lipoyl)lysine <=> [Dihydrolipoyllysine-residue acetyltransferase] S-acetyldihydrolipoyllysine + Thiamin diphosphate (R03270, EC 1.2.4.1). Catalysed by pyruvate dehydrogenase E1 component: M301_0669.
Step 3: [Dihydrolipoyllysine-residue acetyltransferase] S-acetyldihydrolipoyllysine <=> Acetyl-CoA + Enzyme N6-(dihydrolipoyl)lysine. Acetyl-CoA + Enzyme N6-(dihydrolipoyl)lysine <=> CoA + [Dihydrolipoyllysine-residue acetyltransferase] S-acetyldihydrolipoyllysine (R02569, EC 2.3.1.12). Catalysed by pyruvate dehydrogenase E2 component (dihydrolipoyllysine-residue acetyltransferase): M301_0670.
* Alternative to steps 1-3: Pyruvate => Acetyl-CoA. Pyruvate + CoA + NAD+ <=> Acetyl-CoA + CO2 + NADH + H+ (R00209, EC 1.2.1.104). Catalysed by pyruvate dehydrogenase E1 component: M301_0669; dihydrolipoyl dehydrogenase: M301_0676; pyruvate dehydrogenase E2 component (dihydrolipoyllysine-residue acetyltransferase): M301_0670.
Step 4: Enzyme N6-(dihydrolipoyl)lysine <=> Enzyme N6-(lipoyl)lysine. Enzyme N6-(dihydrolipoyl)lysine + NAD+ <=> Enzyme N6-(lipoyl)lysine + NADH + H+ (R07618, EC 1.8.1.4). Catalysed by dihydrolipoyl dehydrogenase: M301_0676.

Glycolysis (Embden-Meyerhof pathway), glucose => pyruvate (module M00001, partly present)
Step 1: alpha-D-Glucose => alpha-D-Glucose 6-phosphate. ATP + alpha-D-Glucose <=> ADP + alpha-D-Glucose 6-phosphate (R01786, EC 2.7.1.2). Catalysed by glucokinase: M301_1496.
Step 2: alpha-D-Glucose 6-phosphate <=> D-Fructose 6-phosphate (R13199, EC 5.3.1.9). Catalysed by glucose-6-phosphate isomerase: M301_1501.
Step 3: D-Fructose 6-phosphate => D-Fructose 1,6-bisphosphate. Reaction R00756 or R05805. No gene is listed for this step.
Step 4: D-Fructose 1,6-bisphosphate <=> Glycerone phosphate + D-Glyceraldehyde 3-phosphate (R01068, EC 4.1.2.13). Catalysed by fructose-bisphosphate aldolase, class II: M301_2164.
Step 5: Glycerone phosphate <=> D-Glyceraldehyde 3-phosphate. Reaction R01015 (M301_1033, M301_1803, M301_2165), as in step 1 of module M00002.
Step 6: D-Glyceraldehyde 3-phosphate <=> 3-Phospho-D-glyceroyl phosphate. Reaction R01061 (M301_2399), as in step 2 of module M00002.
Step 7: 3-Phospho-D-glyceroyl phosphate <=> 3-Phospho-D-glycerate. Reaction R01512 (M301_2397), as in step 3 of module M00002.
Step 8: 3-Phospho-D-glycerate <=> 2-Phospho-D-glycerate. Reaction R01518 (M301_0570), as in step 4 of module M00002.
Step 9: 2-Phospho-D-glycerate <=> Phosphoenolpyruvate. Reaction R00658 (M301_1084), as in step 5 of module M00002.
Step 10: Phosphoenolpyruvate => Pyruvate. Reaction R00200 (M301_2396), as in step 6 of module M00002.

Further reactions
* D-Fructose 1,6-bisphosphate => D-Fructose 6-phosphate. D-Fructose 1,6-bisphosphate + H2O <=> D-Fructose 6-phosphate + Orthophosphate (R00762, EC 3.1.3.11). Catalysed by fructose-1,6-bisphosphatase I: M301_1123, M301_2166.
* beta-D-Glucose => beta-D-Glucose 6-phosphate. ATP + beta-D-Glucose <=> ADP + beta-D-Glucose 6-phosphate (R01600, EC 2.7.1.2). Catalysed by glucokinase: M301_1496.
* alpha-D-Glucose 6-phosphate <=> beta-D-Glucose 6-phosphate (R02739, EC 5.1.3.15, 5.3.1.9). Catalysed by glucose-6-phosphate 1-epimerase: M301_0383; glucose-6-phosphate isomerase: M301_1501.
* alpha-D-Glucose 6-phosphate <=> beta-D-Fructose 6-phosphate (R02740, EC 5.3.1.9). Catalysed by glucose-6-phosphate isomerase: M301_1501.
* Pyruvate <=> Phosphoenolpyruvate. ATP + Pyruvate + H2O <=> AMP + Phosphoenolpyruvate + Orthophosphate (R00199, EC 2.7.9.2). Catalysed by pyruvate, water dikinase: M301_0371, M301_1558.
* Acetate => Acetyl-CoA. ATP + Acetate + CoA <=> AMP + Diphosphate + Acetyl-CoA (R00235, EC 6.2.1.1). Catalysed by acetyl-CoA synthetase: M301_0700, M301_1658.
* Acetaldehyde <=> Acetate. Acetaldehyde + NADP+ + H2O <=> Acetate + NADPH + H+ (R00711, EC 1.2.1.-). Catalysed by aldehyde dehydrogenase: M301_0904.
* Ethanol <=> Acetaldehyde. Ethanol + NADP+ <=> Acetaldehyde + NADPH + H+ (R00746, EC 1.1.1.2). Catalysed by alcohol dehydrogenase (NADP+): M301_2211.
* D-Glucose 1-phosphate <=> alpha-D-Glucose 6-phosphate (R00959, EC 5.4.2.2). Catalysed by phosphoglucomutase: M301_1072.

Modules complete in this genome
* Glycolysis, core module involving three-carbon compounds (M00002)
* Pyruvate oxidation, pyruvate => acetyl-CoA (M00307)
